Organism: Nocardioides jishulii. Proteins placed by automatic annotation (unreviewed entries).

Other members. Genes: pup (FC770_08115, A0A4U2YM83), prcA (FC770_08125, A0A4U2YMA5), pafA (FC770_08130, A0A4U2YMD3), prcB (FC770_08120, A0A4U2YNL5)

Pathway: proteasomal Pup-dependent pathway (protein degradation) in Nocardioides jishulii.
